EMBL GEMs Marinobacter persicus IBRC M 10445: Membrane bioenergetics
Organism: Marinobacter persicus IBRC M 10445
3 reactions and 2 genes.
The model file names no subsystems; reactions are grouped by the subsystem or pathway that their identifiers have in BiGG, VMH, KEGG or MetaCyc, so a group may be only a fragment of its pathway.

1. FMN reductase  NADPH dependent (FMNRy)
   FMN + H+ + NADPH → NADP+ + Flavin mononucleotide reduced  (cytosol)
   Genes: WP_091702816.1

2. Menauinol oxidase  72 protons (CYTB_B3)
   4 H+ [cytosol] + 0.5 O2 [cytosol] + Menaquinol 7 [cytosol] → H2O [cytosol] + 4 H+ [extracellular space] + Menaquinone 7 [cytosol]

3. NADH dehydrogenase  Menaquinone 7  no proton (NADH4)
   H+ + NADH + Menaquinone 7 → NAD+ + Menaquinol 7  (cytosol)
   Genes: WP_091706260.1

Genes: WP_091702816.1, WP_091706260.1